L-arginine degradation via AST pathway in Croceibacterium soli

Class: Amino-acid degradation. Proteins placed by automatic annotation (unreviewed entries).

Sub-pathway: L-glutamate and succinate from L-arginine
Step 2 of 5: N-succinylarginine dihydrolase (EC 3.5.3.23). Genes: astB (GRI75_14395, A0A6I4V029)
  N(2)-succinyl-L-arginine + 2 H2O + 2 H(+) = N(2)-succinyl-L-ornithine + 2 NH4(+) + CO2 [RHEA:19533]
